A KEGG organism pathway
Organism: Georhizobium profundi (Prokaryotes > Bacteria > Alphaproteobacteria > Georhizobium)
Projected from a reference pathway through KEGG orthologs, so not all of it need apply to this organism.

Reactions
- Anthranilate => Anthraniloyl-CoA. ATP + Anthranilate + CoA <=> AMP + Diphosphate + Anthraniloyl-CoA (R00982, EC 6.2.1.32). Catalysed by 2-aminobenzoate-CoA ligase: D5400_21115.
- Anthraniloyl-CoA => 2-Amino-5-oxocyclohex-1-enecarbonyl-CoA. Anthraniloyl-CoA + Oxygen + 2 NADH + 2 H+ <=> 2-Amino-5-oxocyclohex-1-enecarbonyl-CoA + H2O + 2 NAD+ (R03998, EC 1.14.13.40). Catalysed by anthraniloyl-CoA monooxygenase: D5400_21140.
- Anthraniloyl-CoA => 2-Amino-5-oxocyclohex-1-enecarbonyl-CoA. Anthraniloyl-CoA + Oxygen + 2 NADPH + 2 H+ <=> 2-Amino-5-oxocyclohex-1-enecarbonyl-CoA + H2O + 2 NADP+ (R03999, EC 1.14.13.40). Catalysed by anthraniloyl-CoA monooxygenase: D5400_21140.
- 4-Hydroxybenzoate => 4-Hydroxybenzoyl-CoA. ATP + 4-Hydroxybenzoate + CoA <=> AMP + Diphosphate + 4-Hydroxybenzoyl-CoA (R01300, EC 6.2.1.27). Catalysed by 4-hydroxybenzoate-CoA ligase: D5400_06445.
- Benzoate => Benzoyl-CoA. ATP + Benzoate + CoA <=> AMP + Diphosphate + Benzoyl-CoA (R01422, EC 6.2.1.25). Catalysed by 4-hydroxybenzoate-CoA ligase: D5400_06445.
- Phenol => Catechol. Phenol + Oxygen + NADPH + H+ <=> Catechol + NADP+ + H2O (R00815, EC 1.14.13.7). Catalysed by phenol 2-monooxygenase (NADPH): D5400_03830.
- Crotonoyl-CoA => (S)-3-Hydroxybutanoyl-CoA. (S)-3-Hydroxybutanoyl-CoA <=> Crotonoyl-CoA + H2O (R03026, EC 4.2.1.17). Catalysed by enoyl-CoA hydratase: D5400_21190.
- Benzonitrile => Benzoate. Benzonitrile + 2 H2O <=> Benzoate + Ammonia (R05591, EC 3.5.5.1). Catalysed by nitrilase: D5400_18240.
- Benzamide => Benzoate. Benzamide + H2O <=> Benzoate + Ammonia (R05590, EC 3.5.1.4). Catalysed by amidase: D5400_03990, D5400_18495.

Name of this pathway: Aminobenzoate degradation - Georhizobium profundi
KEGG pathway abaw00627
Class: Metabolism > Xenobiotics biodegradation and metabolism
